Glycolysis in Marinobacter manganoxydans MnI7-9

Class: Carbohydrate degradation. Proteins placed by automatic annotation (unreviewed entries).

Sub-pathway: D-glyceraldehyde 3-phosphate and glycerone phosphate from D-glucose
Step 2 of 4: glucose-6-phosphate isomerase (EC 5.3.1.9). Genes: pgi (KYE_01396, G6YN76)
  alpha-D-glucose 6-phosphate = beta-D-fructose 6-phosphate [RHEA:11816]
Step 3 of 4: diphosphate--fructose-6-phosphate 1-phosphotransferase (EC 2.7.1.90). Genes: pfp (KYE_18768, G6YXT3)
  beta-D-fructose 6-phosphate + diphosphate = beta-D-fructose 1,6-bisphosphate + phosphate + H(+) [RHEA:13613]
Step 4 of 4: fructose-bisphosphate aldolase (EC 4.1.2.13). Genes: KYE_07704 (G6YRT4), KYE_16063 (G6YWF3)
  beta-D-fructose 1,6-bisphosphate = D-glyceraldehyde 3-phosphate + dihydroxyacetone phosphate [RHEA:14729]

Sub-pathway: D-glyceraldehyde 3-phosphate from glycerone phosphate
Step 1 of 1: triose-phosphate isomerase (EC 5.3.1.1). Genes: tpiA (KYE_06416, G6YR10)
  D-glyceraldehyde 3-phosphate = dihydroxyacetone phosphate [RHEA:18585]

Sub-pathway: pyruvate from D-glyceraldehyde 3-phosphate
Step 2 of 5: phosphoglycerate kinase (EC 2.7.2.3). Genes: pgk (KYE_16068, G6YWF4)
  (2R)-3-phosphoglycerate + ATP = (2R)-3-phospho-glyceroyl phosphate + ADP [RHEA:14801]
Step 3 of 5: phosphoglycerate mutase (2,3-diphosphoglycerate-dependent) (EC 5.4.2.11); phosphoglycerate mutase (2,3-diphosphoglycerate-independent) (EC 5.4.2.12). Genes: gpmI (KYE_00604, G6YMS0)
  (2R)-2-phosphoglycerate = (2R)-3-phosphoglycerate [RHEA:15901]
Step 4 of 5: phosphopyruvate hydratase (EC 4.2.1.11). Genes: eno (KYE_10198, G6YT49)
  (2R)-2-phosphoglycerate = phosphoenolpyruvate + H2O [RHEA:10164]
Step 5 of 5: pyruvate kinase (EC 2.7.1.40). Genes: KYE_14597 (G6YVM0)
  pyruvate + ATP = phosphoenolpyruvate + ADP + H(+) [RHEA:18157]

Not placed at a step:
Other members. Genes: KYE_12161 (G6YU90)
